A KEGG organism pathway
Organism: Purpureocillium takamizusanense (Eukaryotes > Fungi > Ascomycetes > Sordariomycetes)
Projected from a reference pathway through KEGG orthologs, so not all of it need apply to this organism.

Interactions and regulation (reference wiring, genes placed by orthology)
Key: -> activation, -| inhibition, => induced expression, =| repressed expression, --- binding, -+- dissociation, ..> indirect effect, -/- lost interaction, ... state change.
PAN2 --- PAN3
PAB1 -> PAN3 (binding/association)
PAB1 -> POP2

Genes
JDV02_007770: 5'-(N(7)-methyl 5'-triphosphoguanosine)-[mRNA] diphosphatase [K12584; EC 3.6.1.59]
CSL4 (JDV02_005167): exosome 3'->5 exonuclease subunit ski4 (Csl4) [K07573]
rrp4 (JDV02_006757): Exosome complex component rrp4 [K03679]
RRP40 (JDV02_010098): exosome non-catalytic core subunit rrp40 [K03681]
JDV02_000522: uncharacterized protein [K12586]
RRP42 (JDV02_005945): Exosome complex component rrp42 [K12589]
SKI6 (JDV02_008809): Exosome non-catalytic core component [K11600]
RRP46 (JDV02_007032): exosome non-catalytic core subunit rrp46 [K12590]
RRP45 (JDV02_007424): 3'-5'-exoribonuclease [K03678]
DIS3 (JDV02_001615): exosome catalytic subunit dis3 [K12585; EC 3.1.13.-]
RRP6 (JDV02_003866): exosome nuclease subunit [K12591; EC 3.1.13.-]
JDV02_010008: uncharacterized protein [K12592]
JDV02_008695: Polynucleotide adenylyltransferase [K03514; EC 2.7.7.19]
MTR4 (JDV02_010386): RNA helicase [K12598; EC 5.6.2.6]
SKI2 (JDV02_008248): Antiviral helicase ski2 [K12599; EC 5.6.2.6]
SKI3 (JDV02_003794): Superkiller protein 3 [K12600]
rec14 (JDV02_006060): Ski complex subunit Rec14 [K12601]
CCR4 (JDV02_004239): Poly(A)-specific ribonuclease [K12603; EC 3.1.13.4]
CDC39 (JDV02_008547): CCR4-NOT core subunit cdc39 [K12604]
JDV02_007677: uncharacterized protein [K12605]
NOT5 (JDV02_007204): general negative regulator of transcription subunit 5 [K12580]
NOT4 (JDV02_004383): RING-type E3 ubiquitin transferase [K10643; EC 2.3.2.27]
POP2 (JDV02_007361): CCR4-NOT core DEDD RNase subunit [K12581]
rcd1 (JDV02_004446): RNA-binding protein, CCR4-NOT complex subunit Rcd1 [K12606]
CAF16 (JDV02_005227): CCR4-NOT regulatory complex component [K12608]
JDV02_001327: uncharacterized protein [K12609]
PAB1 (JDV02_008492): Protein phosphatase PP2A regulatory subunit B [K13126]
PAN2 (JDV02_008569): Poly(A)-specific ribonuclease [K12571; EC 3.1.13.4]
PAN3 (JDV02_008321): PAB-dependent poly(A)-specific ribonuclease subunit 3 [K12572]
DCP2 (JDV02_000277): 5'-(N(7)-methylguanosine 5'-triphospho)-[mRNA] hydrolase [K12613; EC 3.6.1.62]
DHH1 (JDV02_004136): RNA helicase [K12614; EC 5.6.2.7]
EDC3 (JDV02_007408): enhancer of mRNA decapping [K12615]
PAT1 (JDV02_000025): DNA topoisomerase 2-associated protein pat1 [K12617]
exo2 (JDV02_005110): exonuclease II Exo2 [K12618; EC 3.1.13.-]
RAT1 (JDV02_005890): 5'-3' exoribonuclease 2 [K12619; EC 3.1.13.-]
JDV02_005948: uncharacterized protein [K12620]
LSM2 (JDV02_001246): U6 snRNA-associated Sm-like protein LSm2 [K12621]
LSM3 (JDV02_003567): U4/U6-U5 snRNP complex subunit lsm3 [K12622]
JDV02_007945: uncharacterized protein [K12623]
LSM5 (JDV02_005134): RNA-binding protein lsm5 [K12624]
LSM6 (JDV02_001355): U4/U6-U5 snRNP complex subunit lsm6 [K12625]
lsm7 (JDV02_008322): U6 snRNP-associated protein Lsm7 [K12626]
JDV02_001366: uncharacterized protein [K12627]
ENO1 (JDV02_001804): Phosphopyruvate hydratase [K01689; EC 4.2.1.11]
PFK1 (JDV02_000502): 6-phosphofructokinase [K00850; EC 2.7.1.11]
SSC1 (JDV02_007707): Hsp70 ATPase ssc1 [K04043]
HSP60 (JDV02_006177): chaperonin [K04077; EC 5.6.1.7]

Name of this pathway: RNA degradation - Purpureocillium takamizusanense
KEGG pathway ptkz03018
Class: Genetic Information Processing > Folding, sorting and degradation
